Nutrient uptake > nitrogen assimilation > aspartate aminotransferase
Zea mays, MapMan bin assignment (PLAZA 5.0)

Identifier: 25.1.6
Parent bin: Nutrient uptake > nitrogen assimilation

Genes assigned to this bin (3):
- LOC100273311 (uncharacterized LOC100273311)
- LOC100274119 (aspartate aminotransferase)
- LOC100282625 (aspartate aminotransferase)
